Organism: Avicennia marina
Source: MapMan bin assignment (PLAZA 5.0)

Genes assigned to this bin (2):
- MSTRG.27548
- MSTRG.9022

MapMan bin: Protein translocation > nucleus > nucleocytoplasmic transport > nuclear pore complex (NPC) > nuclear basket > nucleoporin (NUP1/NUP136)
Identifier: 23.5.1.1.5.3
Parent bin: Protein translocation > nucleus > nucleocytoplasmic transport > nuclear pore complex (NPC) > nuclear basket
